Protein modification > phosphorylation > protein aspartate phosphatase superfamily > FCP phosphatase families
Lotus japonicus, MapMan bin assignment (MapMan store resource 543)

Identifier: 18.4.26.1
Parent bin: Protein modification > phosphorylation > protein aspartate phosphatase superfamily
Child terms with annotated genes: Protein modification > phosphorylation > protein aspartate phosphatase superfamily > FCP phosphatase families > subcluster B phosphatase (3); Protein modification > phosphorylation > protein aspartate phosphatase superfamily > FCP phosphatase families > subcluster D phosphatase (1); Protein modification > phosphorylation > protein aspartate phosphatase superfamily > FCP phosphatase families > subcluster E phosphatase (2); Protein modification > phosphorylation > protein aspartate phosphatase superfamily > FCP phosphatase families > subcluster G phosphatase (1); Protein modification > phosphorylation > protein aspartate phosphatase superfamily > FCP phosphatase families > subcluster H/CPL1-2 phosphatase (2); Protein modification > phosphorylation > protein aspartate phosphatase superfamily > FCP phosphatase families > subcluster H/CPL3-4 phosphatase (4); Protein modification > phosphorylation > protein aspartate phosphatase superfamily > FCP phosphatase families > subcluster I phosphatase (4); Protein modification > phosphorylation > protein aspartate phosphatase superfamily > FCP phosphatase families > subcluster J phosphatase (5)

Protein modification > phosphorylation > protein aspartate phosphatase superfamily > FCP phosphatase families > subcluster B phosphatase (3):
lotjagi3g1v0101500, lotjagi6g1v0101600, lotjagi6g1v0211000

Protein modification > phosphorylation > protein aspartate phosphatase superfamily > FCP phosphatase families > subcluster D phosphatase (1):
lotjagi6g1v0317800

Protein modification > phosphorylation > protein aspartate phosphatase superfamily > FCP phosphatase families > subcluster E phosphatase (2):
- lotjagi1g1v0077300
- lotjagi6g1v0075800

Protein modification > phosphorylation > protein aspartate phosphatase superfamily > FCP phosphatase families > subcluster G phosphatase (1):
lotjagi1g1v0017100

Protein modification > phosphorylation > protein aspartate phosphatase superfamily > FCP phosphatase families > subcluster H/CPL1-2 phosphatase (2):
lotjagi4g1v0054200, lotjagi1g1v0439500

Protein modification > phosphorylation > protein aspartate phosphatase superfamily > FCP phosphatase families > subcluster H/CPL3-4 phosphatase (4):
lotjagi1g1v0529200 lotjagi1g1v0661000 lotjagi4g1v0286500 lotjagi4g1v0287100

Protein modification > phosphorylation > protein aspartate phosphatase superfamily > FCP phosphatase families > subcluster I phosphatase (4):
- lotjagi1g1v0514700
- lotjagi2g1v0267000
- lotjagi1g1v0212400_lc
- lotjagi1g1v0197700

Protein modification > phosphorylation > protein aspartate phosphatase superfamily > FCP phosphatase families > subcluster J phosphatase (5):
lotjagi1g1v0082800_lc, lotjagi2g1v0005700_lc, lotjagi2g1v0207300_lc, lotjagi4g1v0387500, lotjagi6g1v0062600_lc
